A KEGG organism pathway
Organism: Triplophysa rosa (Eukaryotes > Animals > Fishes > Cypriniformes)
Projected from a reference pathway through KEGG orthologs, so not all of it need apply to this organism.

[Interactions and regulation (reference wiring, genes placed by orthology)]
  calml4b group (calml4b, calml4a, calm2a, calm1a, calm3a, calm2b, calm3b, 130550509 [CALM]) binds myo3a/myo3b.
  myo3a/myo3b binds actb1/actb2.
  gng13a/gng13b/130567191 [GNAQ] activates plcb3 group (plcb3, plcb2, plcb4a, plcb4b, 130560164 [PLCB], 130565581 [PLCB]).
  plcb3 group activates Diacylglycerol and D-myo-Inositol 1,4,5-trisphosphate.
  Diacylglycerol activates prkcab.
  prkcab activates trpc4a/trpc4b by phosphorylation.
  D-myo-Inositol 1,4,5-trisphosphate activates itpr1a/itpr1b.
  Arachidonate activates trpc4a/trpc4b.
  Calcium cation activates prkcab.
  Calcium cation binds calml4b group.
  Calcium cation acts indirectly on trpc4a/trpc4b.

[Genes]
  grk3 (130545679): beta-adrenergic-receptor kinase [K00910; EC 2.7.11.15]
  130550509: calmodulin-1 [K02183]
  calml4b (130552055): calmodulin-like protein 4 [K02183]
  calml4a (130553341): calmodulin-like protein 4a isoform X1 [K02183]
  calm2a (130559215): calmodulin 2a (phosphorylase kinase, delta) [K02183]
  calm1a (130560137): calmodulin-1a [K02183]
  calm3a (130564955): calmodulin 3a (phosphorylase kinase, delta) [K02183]
  calm2b (130568830): calmodulin 2b, (phosphorylase kinase, delta) isoform X1 [K02183]
  calm3b (130570339): calmodulin 3b (phosphorylase kinase, delta) [K02183]
  prkcab (130561027): LOW QUALITY PROTEIN: protein kinase C alpha type [K02677; EC 2.7.11.13]
  camk2b2 (130545748): calcium/calmodulin-dependent protein kinase type II subunit beta isoform X1 [K04515; EC 2.7.11.17]
  camk2b1 (130549675): calcium/calmodulin-dependent protein kinase (CaM kinase) II beta 1 isoform X1 [K04515; EC 2.7.11.17]
  130550120: calcium/calmodulin-dependent protein kinase type II subunit alpha-like [K04515; EC 2.7.11.17]
  camk2d1 (130551882): calcium/calmodulin-dependent protein kinase type II delta 1 chain [K04515; EC 2.7.11.17]
  camk2d2 (130552663): calcium/calmodulin-dependent protein kinase type II delta 2 chain isoform X1 [K04515; EC 2.7.11.17]
  camk2g2 (130559418): calcium/calmodulin-dependent protein kinase type II subunit gamma isoform X1 [K04515; EC 2.7.11.17]
  camk2g1 (130569278): calcium/calmodulin-dependent protein kinase (CaM kinase) II gamma 1 isoform X1 [K04515; EC 2.7.11.17]
  gng13a (130553123): guanine nucleotide-binding protein G(I)/G(S)/G(O) subunit gamma-13 [K04547]
  gng13b (130561578): guanine nucleotide-binding protein G(I)/G(S)/G(O) subunit gamma-13 [K04547]
  130567191: guanine nucleotide-binding protein G(q) subunit alpha [K04634]
  itpr1a (130556672): inositol 1,4,5-trisphosphate receptor type 1 [K04958]
  itpr1b (130571421): inositol 1,4,5-trisphosphate receptor type 1 isoform X1 [K04958]
  trpc4a (130546033): short transient receptor potential channel 4a [K04967]
  trpc4b (130565236): short transient receptor potential channel 4b [K04967]
  actb1 (130553659): actin, cytoplasmic 1 [K05692]
  actb2 (130562249): actin, cytoplasmic 2 [K05692]
  plcb3 (130552061): 1-phosphatidylinositol 4,5-bisphosphate phosphodiesterase beta-3 [K05858; EC 3.1.4.11]
  plcb2 (130559838): 1-phosphatidylinositol 4,5-bisphosphate phosphodiesterase beta-2 [K05858; EC 3.1.4.11]
  130560164: 1-phosphatidylinositol 4,5-bisphosphate phosphodiesterase beta-1 [K05858; EC 3.1.4.11]
  plcb4a (130560165): 1-phosphatidylinositol 4,5-bisphosphate phosphodiesterase beta-4 isoform X1 [K05858; EC 3.1.4.11]
  plcb4b (130565375): 1-phosphatidylinositol 4,5-bisphosphate phosphodiesterase beta-4 isoform X1 [K05858; EC 3.1.4.11]
  130565581: 1-phosphatidylinositol 4,5-bisphosphate phosphodiesterase beta-1-like isoform X1 [K05858; EC 3.1.4.11]
  myo3a (130547297): myosin-IIIa isoform X1 [K08834; EC 2.7.11.1]
  myo3b (130556005): myosin-IIIb isoform X1 [K08834; EC 2.7.11.1]
  dagla (130553484): sn1-specific diacylglycerol lipase [K13806; EC 3.1.1.116]
  daglb (130569605): sn1-specific diacylglycerol lipase [K13806; EC 3.1.1.116]
  130550197: serine/threonine-protein phosphatase with EF-hands 2-like [K13807; EC 3.1.3.16]
  ppef2a (130564389): serine/threonine-protein phosphatase with EF-hands 2 [K13807; EC 3.1.3.16]

This pathway is Phototransduction - fly - Triplophysa rosa.
KEGG pathway tros04745
Class: Organismal Systems > Sensory system
